Pathway: Taurine and hypotaurine metabolism - Theobroma cacao (cacao)
KEGG pathway tcc00430
Organism: Theobroma cacao (cacao) (Eukaryotes > Plants > Eudicots > Mallow family)
The steps and any description are KEGG's general ones. This genome's genes are matched to them by orthology.
Class: Metabolism > Metabolism of other amino acids

Reactions:
L-Cysteate => Taurine. L-Cysteate <=> Taurine + CO2 (R01682, EC 4.1.1.15). Catalysed by glutamate decarboxylase: 18604490, GAD4 (18609957).
Taurine => 5-L-Glutamyl-taurine. (5-L-Glutamyl)-peptide + Taurine <=> Peptide + 5-L-Glutamyl-taurine (R01687, EC 2.3.2.2). Catalysed by gamma-glutamyltranspeptidase / glutathione hydrolase / leukotriene-C4 hydrolase: GGT4 (18588473), GGT1 (18611652).
3-Sulfino-L-alanine => Hypotaurine. 3-Sulfino-L-alanine <=> Hypotaurine + CO2 (R02466, EC 4.1.1.15). Catalysed by glutamate decarboxylase: 18604490, GAD4.
Hypotaurine => Taurine. Hypotaurine + NADPH + H+ + Oxygen <=> Taurine + NADP+ + H2O (R12959, EC 1.8.1.-). Catalysed by dimethylaniline monooxygenase (N-oxide forming) / hypotaurine monooxygenase: 18507214, 18507216, 18588180, FMO1 (18588231), 18588886, 18607414.

Compounds on the reference map, across all species:
Pyruvate; Acetyl-CoA; L-Glutamate; 2-Oxoglutarate; Acetate; L-Alanine; Acetaldehyde; Sulfite; L-Cysteine; Acetyl phosphate; Taurine; L-Cysteate; Hypotaurine; Sulfoacetaldehyde; 3-Sulfino-L-alanine; Cysteamine; Taurocyamine; N-Phosphotaurocyamine; Taurocholate; 2-Hydroxyethanesulfonate; 5-L-Glutamyl-taurine; Aminoacetaldehyde; Sulfoacetate; Sulfoacetyl-CoA

Related pathways:
Cysteine and methionine metabolism; Cyanoamino acid metabolism; Glutathione metabolism; Pyruvate metabolism; Sulfur metabolism
